Organism: Cenchrus purpureus
Source: MapMan bin assignment (PLAZA 5.0)

Genes assigned to this bin (35):
GWHGAORA002113 GWHGAORA003555 GWHGAORA005305 GWHGAORA008169 GWHGAORA011130 GWHGAORA012284 GWHGAORA012293 GWHGAORA016735 GWHGAORA019336 GWHGAORA019887 GWHGAORA019928 GWHGAORA022185 GWHGAORA025885 GWHGAORA031496 GWHGAORA031507 GWHGAORA031508 GWHGAORA031552 GWHGAORA034113 GWHGAORA034619 GWHGAORA036443 GWHGAORA037212 GWHGAORA038526 GWHGAORA040052 GWHGAORA040820 GWHGAORA042736
GWHGAORA044850 GWHGAORA044901 GWHGAORA046685 GWHGAORA048296 GWHGAORA050674 GWHGAORA051289 GWHGAORA056491 GWHGAORA060730 GWHGAORA064802 GWHGAORA065111

MapMan bin: RNA biosynthesis > transcriptional regulation > transcription factor (TCP)
Identifier: 15.5.19
Parent bin: RNA biosynthesis > transcriptional regulation
